Tyrosine, Tryptophan, and Phenylalanine Metabolism in Pandoraea thiooxydans ATSB16
Subsystem of EMBL GEMs Pandoraea thiooxydans ATSB16, a genome-scale metabolic model of Pandoraea thiooxydans ATSB16. It holds 20 reactions and 32 genes.
The model file names no subsystems; reactions are grouped by the subsystem or pathway that their identifiers have in BiGG, VMH, KEGG or MetaCyc, so a group may be only a fragment of its pathway.

reaction | equation | compartment | EC | gene rule | PMID
3-deoxy-D-arabino-heptulosonate 7-phosphate synthetase | D-Erythrose 4-phosphate + H2O + Phosphoenolpyruvate => 2-Dehydro-3-deoxy-D-arabino-heptonate 7-phosphate + Phosphate | cytosol | 2.5.1.54 | WP_047213108.1 or WP_047215947.1 | -
3-dehydroquinate synthase | 2-Dehydro-3-deoxy-D-arabino-heptonate 7-phosphate => 3-Dehydroquinate + Phosphate | cytosol | 4.2.3.4 | WP_047215769.1 | -
3-dehydroquinate dehydratase, irreversible | 3-Dehydroquinate => 3-Dehydroshikimate + H2O | cytosol | 4.2.1.10 | WP_047215908.1 | -
Shikimate dehydrogenase | 3-Dehydroshikimate + H+ + NADPH <=> NADP+ + Shikimate | cytosol | 1.1.1.282 | WP_047214999.1 | -
Shikimate kinase | ATP + Shikimate => ADP + H+ + Shikimate 5-phosphate | cytosol | 2.7.1.71 | WP_047215768.1 or WP_047216440.1 | -
3-phosphoshikimate 1-carboxyvinyltransferase | Phosphoenolpyruvate + Shikimate 5-phosphate <=> 5-O-(1-Carboxyvinyl)-3-phosphoshikimate + Phosphate | cytosol | 2.5.1.19 | WP_047214545.1 or WP_047214546.1 | -
Chorismate synthase | 5-O-(1-Carboxyvinyl)-3-phosphoshikimate => Chorismate + Phosphate | cytosol | 4.2.3.5 | WP_047214419.1 | -
Anthranilate synthase | Chorismate + L-Glutamine => Anthranilate + L-Glutamate + H+ + Pyruvate | cytosol | 4.1.3.27 | WP_047212584.1 or (WP_047215844.1 and WP_047215845.1) | -
Anthranilate phosphoribosyltransferase | Anthranilate + 5-Phospho-alpha-D-ribose 1-diphosphate => Diphosphate + N-(5-Phospho-D-ribosyl)anthranilate | cytosol | 2.4.2.18 | WP_047215124.1 or WP_047215843.1 | -
Phosphoribosylanthranilate isomerase (irreversible) | N-(5-Phospho-D-ribosyl)anthranilate => 1-(2-Carboxyphenylamino)-1-deoxy-D-ribulose 5-phosphate | cytosol | 5.3.1.24 | WP_047214362.1 | -
Indole-3-glycerol-phosphate synthase | 1-(2-Carboxyphenylamino)-1-deoxy-D-ribulose 5-phosphate + H+ => C'-(3-Indolyl)-glycerol 3-phosphate + CO2 + H2O | cytosol | 4.1.1.48 | WP_047215842.1 | -
Tryptophan synthase (indoleglycerol phosphate) | C'-(3-Indolyl)-glycerol 3-phosphate + L-Serine => Glyceraldehyde 3-phosphate + H2O + L-Tryptophan | cytosol | 4.2.1.20 | WP_047214357.1 and WP_047214360.1 | -
Tryptophanase (L-tryptophan) | H2O + L-Tryptophan <=> Indole + Ammonium + Pyruvate | cytosol | 4.1.99.1 | WP_047214769.1 | -
Tryptophan synthase (indole) | Indole + L-Serine => H2O + L-Tryptophan | cytosol | 4.2.1.20 | WP_047214360.1 | -
Phenylalanine transaminase | 2-Oxoglutarate + L-Phenylalanine <=> L-Glutamate + Phenylpyruvate | cytosol | 2.6.1.9 | WP_047212525.1 or WP_047212527.1 or WP_047212870.1 or WP_047212892.1 or WP_047213774.1 or WP_047214383.1 or WP_047215567.1 or WP_047216136.1 or WP_047216270.1 or WP_083566661.1 | -
Tyrosine transaminase | 2-Oxoglutarate + L-Tyrosine <=> 3-(4-Hydroxyphenyl)pyruvate + L-Glutamate | cytosol | 2.6.1.1, 2.6.1.5, 2.6.1.57 | WP_047212525.1 or WP_047212527.1 or WP_047212870.1 or WP_047212892.1 or WP_047213774.1 or WP_047214383.1 or WP_047215567.1 or WP_047216270.1 or WP_083566661.1 | -
Indolepyruvate ferredoxin oxidoreductase (phenylpyvurate) | CoA + Phenylpyruvate + Ferredoxin (oxidized form 4:2) <=> CO2 + H+ + Phenylacetyl-CoA + Ferredoxin (reduced form 4:2) | cytosol | - | - | -
Chorismate mutase | Chorismate => Prephenate | cytosol | 5.4.99.5 | WP_047214547.1 or WP_083566657.1 | -
Prephenate dehydrogenase | NAD+ + Prephenate => 3-(4-Hydroxyphenyl)pyruvate + CO2 + NADH | cytosol | 1.3.1.12 | WP_047214546.1 | -
Prephenate dehydratase | H+ + Prephenate => CO2 + H2O + Phenylpyruvate | cytosol | 4.2.1.91 | WP_047214547.1 | -